MapMan bin: DNA damage response > nonhomologous end-joining (NHEJ) repair > LIG4-XRCC4 ligase complex > component XRCC4
Species: Trochodendron aralioides
Database: MapMan bin assignment (PLAZA 5.0)
Identifier: 14.4.3.2
Parent bin: DNA damage response > nonhomologous end-joining (NHEJ) repair > LIG4-XRCC4 ligase complex

Genes assigned to this bin (1):
- TAR636G2119
